# DNA damage response > base excision repair (BER) > apurinic/apyrimidinic (AP) endonuclease activities > AP-endonuclease (ARP)

Organism: Arabidopsis thaliana
Source: MapMan bin assignment (PLAZA 5.0)

Genes assigned to this bin (1):
- ARP (apurinic endonuclease-redox protein)

Identifier: 14.5.10.3
Parent bin: DNA damage response > base excision repair (BER) > apurinic/apyrimidinic (AP) endonuclease activities
